One subsystem of 16bestgem Saccharina latissima FEMALE, a genome-scale metabolic model of Saccharina latissima: 3 reactions and 19 genes.

1. inositol-1,3,4,5-tetrakisphosphate 5-phosphatase
   H2O + D-myo-inositol (1,4,5)-trisphosphate => D-myo-inositol (1,4)-bisphosphate + phosphate  (cytosol)
   Genes: (S_latissima_F_contig2435_7632_1) or (S_latissima_F_contig50_12581_1) or (S_latissima_F_contig88_16662_1 and S_latissima_F_contig88_16661_1) or (S_latissima_F_contig1907_5512_1 and S_latissima_F_contig2641_8276_1) or (S_latissima_F_contig88_16662_1 and S_latissima_F_contig88_16661_1 and S_latissima_F_contig2435_7632_1) or (S_latissima_F_contig764_15504_1) or (S_latissima_F_contig44_11767_1) or (S_latissima_F_contig88_16661_1) or (S_latissima_F_contig1114_932_1)

2. D-myo-Inositol-1,4-bisphosphate 1-phosphohydrolase
   D-myo-inositol (1,4)-bisphosphate + H2O => phosphate + 1D-myo-inositol 4-monophosphate  (cytosol)
   Genes: (S_latissima_F_contig1529_3693_1) or (S_latissima_F_contig38_10787_1) or (S_latissima_F_contig1168_1326_1) or (S_latissima_F_contig1550_3842_1 and S_latissima_F_contig1529_3693_1)

3. myo-Inositol 4-phosphate phosphahydrolase
   1D-myo-inositol 4-monophosphate + H2O => myo-inositol + phosphate  (cytosol)
   Genes: (S_latissima_F_contig215_6567_1) or (S_latissima_F_contig38_10787_1) or (S_latissima_F_contig17_4583_1) or (S_latissima_F_contig236_7373_1) or (S_latissima_F_contig359_10440_1) or (S_latissima_F_contig17_4583_1 and S_latissima_F_contig215_6567_1) or (S_latissima_F_contig1550_3842_1) or (S_latissima_F_contig1013_143_1) or (S_latissima_F_contig1681_4493_1)

Subsystem: D-myo-inositol (1,4,5)-trisphosphate degradation